Chaetoceros_gracilis (zimmermann-kogadeeva-group/Practical_Metabolic_modelling): Propanoate metabolism
Organism: Chaetoceros neogracilis
5 reactions and 4 genes.
The model file names no subsystems; reactions are grouped by the subsystem or pathway that their identifiers have in BiGG, VMH, KEGG or MetaCyc, so a group may be only a fragment of its pathway.

1. 3_oxopropionyl_CoA:NAD oxidoreductase (OCDOR)
   Malonyl-CoA + NADPH + 6 H+ ⇌ 3-Oxopropionyl-CoA + NADP+ + H2O  (cytosol)

2. 3_hydroxypropionyl_CoA:NADP oxidoreductase (HPCOR), EC 1.1.1.-
   3-Oxopropionyl-CoA + NADPH ⇌ 3 H+ + 3-Hydroxypropionyl-CoA + NADP+  (cytosol)

3. 3_Hydroxypropionyl_CoA hydro_lyase (HPHL), EC 4.2.1.116, 4.2.1.17
   3-Hydroxypropionyl-CoA ⇌ Acrylyl CoA + H2O  (cytosol)
   Genes: g14583_t1 or g9858_t1

4. Propanoyl-CoA:(acceptor) 2,3-oxidoreductase (PPCOAOm), EC 1.3.8.7
   FAD, oxidized + Propanoyl-CoA ⇌ FADH2, reduced + Acrylyl CoA  (cytosol)
   Genes: g11239_t1 or g3495_t1

5. 1-aminocyclopropane-1-carboxylate aminohydrolase (isomerizing), mitochondria (ACCAHm), EC 3.5.99.7
   1-Aminocyclopropane-1-carboxylate + H2O ⇌ 2-Oxobutanoate + NH4+  (cytosol)

Genes: g14583_t1, g9858_t1, g11239_t1, g3495_t1